Gut microbiome atlas model msp_0119: Nicotinate and nicotinamide metabolism
Organism: unclassified Acidaminococcaceae (metagenomic species pangenome msp_0119)
16 reactions.
The model file names no subsystems; reactions are grouped by the subsystem or pathway that their identifiers have in BiGG, VMH, KEGG or MetaCyc, so a group may be only a fragment of its pathway.

- ATP + NAD -> NADP + ADP in the cytosol. ATP:NAD+ 2'-phosphotransferase (EC 2.7.1.23), no gene assigned.
- ATP + Nicotinamide ribonucleotide <-> NAD + PPi in the cytosol. ATP:nicotinamide-nucleotide adenylyltransferase (EC 2.7.7.1, 2.7.7.18), no gene assigned.
- O2 + L-Aspartate -> H2O2 + H+ + Iminoaspartate in the cytosol. L-aspartate oxidase (EC 1.4.3.16), no gene assigned.
- Glycerone-phosphate + Iminoaspartate -> 2 H2O + Phosphate + H+ + Quinolinate in the cytosol. quinolinate synthase (EC 2.5.1.72), no gene assigned.
- CO2 + PPi + Nicotinate ribonucleotide <-> 2 H+ + PRPP + Quinolinate in the cytosol. Nicotinate-nucleotide:pyrophosphate phosphoribosyltransferase (EC 2.4.2.19), no gene assigned.
- PPi + Nicotinate ribonucleotide <-> H+ + PRPP + Niacin in the cytosol. Nicotinate D-ribonucleotide:pyrophosphate phosphoribosyltransferase (EC 2.4.2.11), no gene assigned.
- Phosphate + Nicotinate D-ribonucleoside <-> Niacin + Ribose 1-phosphate in the cytosol. Nicotinate D-ribonucleoside:orthophosphate ribosyltransferase (EC 2.4.2.1), no gene assigned.
- Phosphate + N-Ribosylnicotinamide <-> Nicotinamide + Ribose 1-phosphate in the cytosol. N-Ribosylnicotinamide:orthophosphate ribosyltransferase (EC 2.4.2.1), no gene assigned.
- H2O + Nicotinamide -> NH3 + Niacin in the cytosol. Nicotinamide amidohydrolase (EC 3.5.1.19), no gene assigned.
- H2O + Nicotinamide ribonucleotide -> NH3 + Nicotinate ribonucleotide in the cytosol. Nicotinamide-D-ribonucleotide amidohydrolase (EC 3.5.1.42), no gene assigned.
- ATP + Nicotinate ribonucleotide <-> PPi + Deamido-NAD in the cytosol. ATP:nicotinamide-nucleotide adenylyltransferase (EC 2.7.7.1, 2.7.7.18), no gene assigned.
- ATP + NH3 + Deamido-NAD -> NAD + PPi + AMP in the cytosol. Deamino-NAD+:ammonia ligase (AMP-forming) (EC 6.3.1.5), no gene assigned.
- H2O + ATP + L-Glutamine + Deamido-NAD -> NAD + PPi + AMP + L-Glutamate in the cytosol. Deamido-NAD+:L-glutamine amido-ligase (AMP-forming) (EC 6.3.5.1), no gene assigned.
- H2O + Nicotinate ribonucleotide -> Phosphate + H+ + Nicotinate D-ribonucleoside in the cytosol. Nicotinate D-ribonucleotide phosphohydrolase (EC 3.1.3.5), no gene assigned.
- H2O + Nicotinamide ribonucleotide -> Phosphate + H+ + N-Ribosylnicotinamide in the cytosol. Nicotinamide ribonucleotide phosphohydrolase (EC 3.1.3.5), no gene assigned.
- 2,3-Dimethylmalate <-> H2O + Dimethylmaleic acid in the cytosol. 2,3-Dimethylmalate hydro-lyase (EC 4.2.1.85), no gene assigned.